A KEGG organism pathway
Organism: Falco rusticolus (gyrfalcon) (Eukaryotes > Animals > Birds > Falconiformes)
The steps and any description are KEGG's general ones. This genome's genes are matched to them by orthology.
Only part of this genome's gene assignments is listed here.

[Reactions]
L-Tyrosine => L-Tyrosyl-tRNA(Tyr). ATP + L-Tyrosine + tRNA(Tyr) <=> AMP + Diphosphate + L-Tyrosyl-tRNA(Tyr) (R02918, EC 6.1.1.1). Catalysed by tyrosyl-tRNA synthetase: YARS1 (119145228), YARS2 (119149234).
L-Arginine => L-Arginyl-tRNA(Arg). ATP + L-Arginine + tRNA(Arg) <=> AMP + Diphosphate + L-Arginyl-tRNA(Arg) (R03646, EC 6.1.1.19). Catalysed by arginyl-tRNA synthetase: RARS2 (119149614), RARS1 (119152289).
L-Asparagine => L-Asparaginyl-tRNA(Asn). ATP + L-Asparagine + tRNA(Asn) <=> AMP + Diphosphate + L-Asparaginyl-tRNA(Asn) (R03648, EC 6.1.1.22). Catalysed by asparaginyl-tRNA synthetase: 119140616, NARS1 (119141591), NARS2 (119142731).
L-Asparaginyl-tRNA(Asn) => L-Aspartyl-tRNA(Asn). L-Asparaginyl-tRNA(Asn) + L-Glutamate + Orthophosphate + ADP <=> L-Aspartyl-tRNA(Asn) + L-Glutamine + ATP + H2O (R04212, EC 6.3.5.6). Catalysed by aspartyl-tRNA(Asn)/glutamyl-tRNA(Gln) amidotransferase subunit B: GATB (119143978).
L-Glutamine => Glutaminyl-tRNA. ATP + L-Glutamine + tRNA(Gln) <=> AMP + Diphosphate + Glutaminyl-tRNA (R03652, EC 6.1.1.18). Catalysed by glutaminyl-tRNA synthetase: QARS1 (119147535).
Glutaminyl-tRNA => L-Glutamyl-tRNA(Gln). Glutaminyl-tRNA + L-Glutamate + Orthophosphate + ADP <=> L-Glutamyl-tRNA(Gln) + L-Glutamine + ATP + H2O (R03905, EC 6.3.5.7). Catalysed by aspartyl-tRNA(Asn)/glutamyl-tRNA(Gln) amidotransferase subunit B: GATB.
Glycine => Glycyl-tRNA(Gly). ATP + Glycine + tRNA(Gly) <=> AMP + Diphosphate + Glycyl-tRNA(Gly) (R03654, EC 6.1.1.14). Catalysed by glycyl-tRNA synthetase: GARS1 (119146798).
L-Leucine => L-Leucyl-tRNA. ATP + L-Leucine + tRNA(Leu) <=> AMP + Diphosphate + L-Leucyl-tRNA (R03657, EC 6.1.1.4). Catalysed by leucyl-tRNA synthetase: LARS2 (119146776), LARS1 (119152050).
L-Lysine => L-Lysyl-tRNA. ATP + L-Lysine + tRNA(Lys) <=> AMP + Diphosphate + L-Lysyl-tRNA (R03658, EC 6.1.1.6). Catalysed by lysyl-tRNA synthetase, class II: KARS1 (119157738).
L-Methionyl-tRNA + 10-Formyltetrahydrofolate <=> Tetrahydrofolate + N-Formylmethionyl-tRNA (R03940, EC 2.1.2.9). Catalysed by methionyl-tRNA formyltransferase: MTFMT (119150770).
L-Phenylalanine => L-Phenylalanyl-tRNA(Phe). ATP + L-Phenylalanine + tRNA(Phe) <=> AMP + Diphosphate + L-Phenylalanyl-tRNA(Phe) (R03660, EC 6.1.1.20). Catalysed by phenylalanyl-tRNA synthetase beta chain: FARSB (119156597).
L-Proline => L-Prolyl-tRNA(Pro). ATP + L-Proline + tRNA(Pro) <=> AMP + Diphosphate + L-Prolyl-tRNA(Pro) (R03661, EC 6.1.1.15). Catalysed by prolyl-tRNA synthetase: PARS2 (119155731); bifunctional glutamyl/prolyl-tRNA synthetase: EPRS1 (119156366).
L-Serine => L-Seryl-tRNA(Ser). ATP + L-Serine + tRNA(Ser) <=> AMP + Diphosphate + L-Seryl-tRNA(Ser) (R03662, EC 6.1.1.11). Catalysed by seryl-tRNA synthetase: SARS2 (119140503), SARS1 (119158521).
L-Tryptophan => L-Tryptophanyl-tRNA(Trp). ATP + L-Tryptophan + tRNA(Trp) <=> AMP + Diphosphate + L-Tryptophanyl-tRNA(Trp) (R03664, EC 6.1.1.2). Catalysed by tryptophanyl-tRNA synthetase: WARS2 (119149467), WARS1 (119150830).
L-Aspartate => L-Aspartyl-tRNA(Asp). tRNA(Asp) + L-Aspartate + ATP <=> L-Aspartyl-tRNA(Asp) + Diphosphate + AMP (R05577, EC 6.1.1.12). Catalysed by aspartyl-tRNA synthetase: DARS2 (119155237); aspartyl-tRNA synthetase: DARS1 (119152220).
L-Glutamate => L-Glutamyl-tRNA(Glu). tRNA(Glu) + L-Glutamate + ATP <=> L-Glutamyl-tRNA(Glu) + Diphosphate + AMP (R05578, EC 6.1.1.17). Catalysed by glutamyl-tRNA synthetase: EARS2 (119147296); bifunctional glutamyl/prolyl-tRNA synthetase: EPRS1.
L-Serine => L-Seryl-tRNA(Sec). ATP + L-Serine + tRNA(Sec) <=> AMP + Diphosphate + L-Seryl-tRNA(Sec) (R08218, EC 6.1.1.11). Catalysed by seryl-tRNA synthetase: SARS2, SARS1.
O-Phosphoseryl-tRNA(Sec) => L-Selenocysteinyl-tRNA(Sec). O-Phosphoseryl-tRNA(Sec) + Selenophosphoric acid + H2O <=> L-Selenocysteinyl-tRNA(Sec) + 2 Orthophosphate (R08224, EC 2.9.1.2). Catalysed by O-phospho-L-seryl-tRNASec:L-selenocysteinyl-tRNA synthase: SEPSECS (119149381).

[Other genes on the map]
TRNAR-CCG (119142598): tRNA-Arg [K14219]
TRNAQ-CUG (119142608): tRNA Gln [K14223]
TRNAQ-UUG (119142609): tRNA Gln [K14223]
TRNAQ-CUG (119149503): tRNA Gln [K14223]
TRNAQ-CUG (119151907): tRNA Gln [K14223]
TRNAQ-UUG (119159110): tRNA Gln [K14223]
AZ330_gt05 (26890163): tRNA Gln [K14223]
TRNAH-GUG (119141953): tRNA His [K14226]
TRNAH-GUG (119141954): tRNA His [K14226]
TRNAH-GUG (119143944): tRNA His [K14226]
TRNAH-GUG (119151912): tRNA His [K14226]
TRNAH-GUG (119151919): tRNA His [K14226]
TRNAH-GUG (119158089): tRNA His [K14226]
AZ330_gt17 (26890154): tRNA His [K14226]
TRNAW-CCA (119149511): tRNA Trp [K14235]
TRNAW-CCA (119150626): tRNA Trp [K14235]
TRNAW-CCA (119150629): tRNA Trp [K14235]
TRNAW-CCA (119150631): tRNA Trp [K14235]
TRNAW-CCA (119158673): tRNA Trp [K14235]
AZ330_gt07 (26890146): tRNA Trp [K14235]
TRNASTOP-UCA (119156404): tRNA Sec [K14238]
TRNASTOP-UCA (119157593): tRNA Sec [K14238]

This pathway is Aminoacyl-tRNA biosynthesis - Falco rusticolus (gyrfalcon).
KEGG pathway frs00970
Class: Genetic Information Processing > Translation
